Predicted complex HACD1-OPA3-PCDHB1-SLC15A1 and others
Organism: Homo sapiens
Complex Portal accession: CPX-23314

Components:
- HACD1 (Very-long-chain (3R)-3-hydroxyacyl-CoA dehydratase 1, UniProt B0YJ81)
- SLC15A1 (Solute carrier family 15 member 1, UniProt P46059)
- SMIM20 (Small integral membrane protein 20, UniProt Q8N5G0)
- TAMM41 (Phosphatidate cytidylyltransferase, mitochondrial, UniProt Q96BW9)
- OPA3 (Optic atrophy 3 protein, UniProt Q9H6K4)
- PCDHB1 (Protocadherin beta-1, UniProt Q9Y5F3)

hu.MAP: huMAP3_10749.1
Evidence: machine learning method evidence used in automatic assertion (ECO:0008004)